DTTP biosynthesis in Streptomyces ipomoeae 91-03

Class: Pyrimidine metabolism. Proteins placed by automatic annotation (unreviewed entries).

Member: thymidylate synthase (FAD) (EC 2.1.1.148). Genes: thyX (STRIP9103_07243, L1KWA8)
  dUMP + (6R)-5,10-methylene-5,6,7,8-tetrahydrofolate + NADPH + H(+) = dTMP + (6S)-5,6,7,8-tetrahydrofolate + NADP(+) [RHEA:29043]
